Organism: Penicillium flavigenum. Proteins placed by automatic annotation (unreviewed entries).

Sub-pathway: (S)-allantoin from urate
Step 1 of 3: factor independent urate hydroxylase (EC 1.7.3.3). Genes: PENFLA_c005G03059 (A0A1V6TQV0)
  urate + O2 + H2O = 5-hydroxyisourate + H2O2 [RHEA:21368]

Pathway: urate degradation (purine metabolism) in Penicillium flavigenum.
